Carbon fixation in photosynthetic organisms - Verrucosispora sp. NA02020
KEGG pathway ver00710
Organism: Verrucosispora sp. NA02020 (Prokaryotes > Bacteria > Actinomycetota > Micromonospora)
Genes are placed on KEGG's reference pathway by orthology. The organism may not use every step.
Class: Metabolism > Energy metabolism

CAM (Crassulacean acid metabolism), dark (module M00168, complete in this genome)
Step 1: Phosphoenolpyruvate + CO2 => Oxaloacetate. Orthophosphate + Oxaloacetate <=> H2O + Phosphoenolpyruvate + CO2 (R00345, EC 4.1.1.31). Catalysed by phosphoenolpyruvate carboxylase: ppc (HUT12_04570).
Step 2: Oxaloacetate => (S)-Malate. (S)-Malate + NAD+ <=> Oxaloacetate + NADH + H+ (R00342, EC 1.1.1.37). Catalysed by malate dehydrogenase: HUT12_27755.

Reductive pentose phosphate cycle (Calvin cycle) (module M00165, partly present)
Step 1: CO2 + D-Ribulose 1,5-bisphosphate => 3-Phospho-D-glycerate. Reaction R00024. No gene is listed for this step.
Step 2: 3-Phospho-D-glycerate => 3-Phospho-D-glyceroyl phosphate. ATP + 3-Phospho-D-glycerate <=> ADP + 3-Phospho-D-glyceroyl phosphate (R01512, EC 2.7.2.3). Catalysed by phosphoglycerate kinase: HUT12_22730.
Step 3: 3-Phospho-D-glyceroyl phosphate => D-Glyceraldehyde 3-phosphate. D-Glyceraldehyde 3-phosphate + Orthophosphate + NAD+ <=> 3-Phospho-D-glyceroyl phosphate + NADH + H+ (R01061, EC 1.2.1.12). Catalysed by glyceraldehyde 3-phosphate dehydrogenase (phosphorylating): gap (HUT12_22735).
Step 4: D-Glyceraldehyde 3-phosphate <=> Glycerone phosphate (R01015, EC 5.3.1.1). Catalysed by triosephosphate isomerase (TIM): HUT12_22725.
Step 5: D-Glyceraldehyde 3-phosphate + Glycerone phosphate => D-Fructose 1,6-bisphosphate. D-Fructose 1,6-bisphosphate <=> Glycerone phosphate + D-Glyceraldehyde 3-phosphate (R01068, EC 4.1.2.13). Catalysed by fructose-bisphosphate aldolase, class II: fbaA (HUT12_00745).
Step 6: D-Fructose 1,6-bisphosphate => D-Fructose 6-phosphate. D-Fructose 1,6-bisphosphate + H2O <=> D-Fructose 6-phosphate + Orthophosphate (R00762, EC 3.1.3.11). Catalysed by fructose-1,6-bisphosphatase II: glpX (HUT12_04520).
Step 7: D-Fructose 6-phosphate + D-Glyceraldehyde 3-phosphate <=> D-Erythrose 4-phosphate + D-Xylulose 5-phosphate (R01067, EC 2.2.1.1). Catalysed by transketolase: HUT12_22685, HUT12_31495.
Step 8: D-Erythrose 4-phosphate + Glycerone phosphate => Sedoheptulose 1,7-bisphosphate. Sedoheptulose 1,7-bisphosphate <=> Glycerone phosphate + D-Erythrose 4-phosphate (R01829, EC 4.1.2.13). Catalysed by fructose-bisphosphate aldolase, class II: fbaA.
Step 9: From the product of step 7: D-Erythrose 4-phosphate + D-Fructose 6-phosphate => Sedoheptulose 7-phosphate + D-Glyceraldehyde 3-phosphate. Sedoheptulose 7-phosphate + D-Glyceraldehyde 3-phosphate <=> D-Erythrose 4-phosphate + D-Fructose 6-phosphate (R08575, EC 2.2.1.2). Catalysed by transaldolase: tal (HUT12_22690).
Step 10: From the product of step 8: Sedoheptulose 1,7-bisphosphate => Sedoheptulose 7-phosphate. Reaction R01845. No gene is listed for this step.
Step 11: Sedoheptulose 7-phosphate + D-Glyceraldehyde 3-phosphate <=> D-Ribose 5-phosphate + D-Xylulose 5-phosphate (R01641, EC 2.2.1.1). Catalysed by transketolase: HUT12_22685, HUT12_31495.
Step 12: D-Ribose 5-phosphate <=> D-Ribulose 5-phosphate (R01056, EC 5.3.1.6). Catalysed by ribose 5-phosphate isomerase B: HUT12_26000.
Step 13: From the product of step 11: D-Xylulose 5-phosphate => D-Ribulose 5-phosphate. D-Ribulose 5-phosphate <=> D-Xylulose 5-phosphate (R01529, EC 5.1.3.1). Catalysed by ribulose-phosphate 3-epimerase: rpe (HUT12_11145).
Step 14: D-Ribulose 5-phosphate => D-Ribulose 1,5-bisphosphate. Reaction R01523. No gene is listed for this step.

Further reactions
  Pyruvate => Phosphoenolpyruvate. ATP + Pyruvate + Orthophosphate <=> AMP + Phosphoenolpyruvate + Diphosphate (R00206, EC 2.7.9.1). Catalysed by pyruvate, orthophosphate dikinase: ppdK (HUT12_25905).

Modules complete in this genome
  CAM (Crassulacean acid metabolism), dark (M00168)
